A KEGG organism pathway
Organism: Methanosarcina flavescens (Prokaryotes > Archaea > Methanobacteriota > Methanosarcina)
The steps and any description are KEGG's general ones. This genome's genes are matched to them by orthology.

Reaction sequence 1:
1) D-Fructose 6-phosphate <=> D-Mannose 6-phosphate. D-Mannose 6-phosphate <=> D-Fructose 6-phosphate (R00772, EC 5.3.1.8). Catalysed by mannose-1-phosphate guanylyltransferase / mannose-6-phosphate isomerase: AOB57_003610.
2) D-Mannose 6-phosphate <=> D-Mannose 1-phosphate (R01818, EC 5.4.2.8). Catalysed by phosphomannomutase / phosphoglucomutase: glmM (AOB57_009535).
3) D-Mannose 1-phosphate => GDP-mannose. GTP + D-Mannose 1-phosphate <=> Diphosphate + GDP-mannose (R00885, EC 2.7.7.13). Catalysed by mannose-1-phosphate guanylyltransferase: AOB57_002860; mannose-1-phosphate guanylyltransferase / mannose-6-phosphate isomerase: AOB57_003610.

Further reactions:
  D-Fructose => D-Fructose 6-phosphate. ATP + D-Fructose <=> ADP + D-Fructose 6-phosphate (R00760, EC 2.7.1.4). Catalysed by fructokinase: AOB57_014390.
  D-Fructose 1,6-bisphosphate => D-Fructose 6-phosphate. D-Fructose 1,6-bisphosphate + H2O <=> D-Fructose 6-phosphate + Orthophosphate (R00762, EC 3.1.3.11). Catalysed by fructose-1,6-bisphosphatase II: glpX (AOB57_010870).
  D-Fructose 1,6-bisphosphate <=> D-Glyceraldehyde 3-phosphate. D-Fructose 1,6-bisphosphate <=> Glycerone phosphate + D-Glyceraldehyde 3-phosphate (R01068, EC 4.1.2.13). Catalysed by fructose-bisphosphate aldolase / 6-deoxy-5-ketofructose 1-phosphate synthase: AOB57_003890; fructose-bisphosphate aldolase / 2-amino-3,7-dideoxy-D-threo-hept-6-ulosonate synthase: AOB57_008125, AOB57_005170.
  D-Glyceraldehyde 3-phosphate <=> Glycerone phosphate (R01015, EC 5.3.1.1). Catalysed by triosephosphate isomerase (TIM): tpiA (AOB57_008155).
  D-Fructose 1-phosphate <=> Glycerone phosphate + D-Glyceraldehyde (R02568, EC 4.1.2.13). Catalysed by fructose-bisphosphate aldolase / 6-deoxy-5-ketofructose 1-phosphate synthase: AOB57_003890; fructose-bisphosphate aldolase / 2-amino-3,7-dideoxy-D-threo-hept-6-ulosonate synthase: AOB57_008125, AOB57_005170.
  L-Fuculose 1-phosphate => (S)-Lactaldehyde + Glycerone phosphate. L-Fuculose 1-phosphate <=> Glycerone phosphate + (S)-Lactaldehyde (R02262, EC 4.1.2.17). Catalysed by L-fuculose-phosphate aldolase: AOB57_009455.

Name of this pathway: Fructose and mannose metabolism - Methanosarcina flavescens
KEGG pathway mfz00051
Class: Metabolism > Carbohydrate metabolism

Modules complete in this genome:
  GDP-Man biosynthesis, Fru-6P => GDP-Man (M01000)
